A KEGG organism pathway
Organism: Callorhinchus milii (elephant shark) (Eukaryotes > Animals > other Vertebrates > Cartilaginous fishes)
Derived from the reference map by orthology, which does not show that the pathway is active here.

## Genes
* cdk7 (103177774): cyclin-dependent kinase 7 isoform X1 [K02202; EC 2.7.11.22, 2.7.11.23]
* 103173200: TATA-box-binding protein isoform X1 [K03120]
* tbpl2 (103178499): TATA-box-binding protein [K03120]
* tbpl1 (103185145): TATA box-binding protein-like 1 [K03120]
* 103180525: LOW QUALITY PROTEIN: general transcription factor II-I [K03121]
* gtf2a1 (103186778): transcription initiation factor IIA subunit 1 isoform X2 [K03122]
* gtf2a2 (103187798): transcription initiation factor IIA subunit 2 [K03123]
* gtf2b (103174678): transcription initiation factor IIB [K03124]
* taf1 (103189356): transcription initiation factor TFIID subunit 1 [K03125; EC 2.3.1.48, 2.7.11.1]
* taf12 (103179459): transcription initiation factor TFIID subunit 12 isoform X1 [K03126]
* taf13 (103188659): LOW QUALITY PROTEIN: transcription initiation factor TFIID subunit 13 [K03127]
* taf2 (103187840): transcription initiation factor TFIID subunit 2 isoform X1 [K03128]
* 103179743: LOW QUALITY PROTEIN: mucin-5AC [K03129]
* 103186261: transcription initiation factor TFIID subunit 4 isoform X2 [K03129]
* 103188100: transcription initiation factor TFIID subunit 4 [K03129]
* taf5l (103179268): TAF5-like RNA polymerase II p300/CBP-associated factor-associated factor 65 kDa subunit 5L [K03130]
* taf5 (103191431): transcription initiation factor TFIID subunit 5 [K03130]
* taf6 (103171686): transcription initiation factor TFIID subunit 6 [K03131]
* taf10 (103181423): transcription initiation factor TFIID subunit 10 [K03134]
* taf11 (103179060): transcription initiation factor TFIID subunit 11 [K03135]
* 103178231: general transcription factor IIE subunit 1-like [K03136]
* gtf2e1 (103188654): general transcription factor IIE subunit 1 [K03136]
* gtf2e2 (103177645): transcription initiation factor IIE subunit beta [K03137]
* gtf2f2a (103177528): general transcription factor IIF subunit 2 [K03139; EC 5.6.2.-]
* gtf2h1 (103174834): general transcription factor IIH subunit 1 [K03141]
* gtf2h2 (103182693): general transcription factor IIH subunit 2 [K03142]
* gtf2h3 (103188004): general transcription factor IIH subunit 3 [K03143]
* gtf2h4 (121852719): general transcription factor IIH subunit 4 [K03144]
* ccnh (103182666): cyclin-H [K06634]
* mnat1 (103185378): CDK-activating kinase assembly factor MAT1 [K10842]
* ercc3 (103189811): LOW QUALITY PROTEIN: general transcription and DNA repair factor IIH helicase subunit XPB [K10843; EC 5.6.2.4]
* gtf2h5 (103178896): general transcription factor IIH subunit 5 [K10845]
* taf9 (103177871): transcription initiation factor TFIID subunit 9 [K14535]
* taf8 (103182467): transcription initiation factor TFIID subunit 8 [K14649]
* taf3 (103187928): transcription initiation factor TFIID subunit 3 [K14650]
* taf15 (103180615): TATA-binding protein-associated factor 2N [K14651]

Name of this pathway: Basal transcription factors - Callorhinchus milii (elephant shark)
KEGG pathway cmk03022
Class: Genetic Information Processing > Transcription
